L-isoleucine biosynthesis in Paracoccus aestuariivivens

Class: Amino-acid biosynthesis. Proteins placed by automatic annotation (unreviewed entries).

Sub-pathway: 2-oxobutanoate from L-threonine
Step 1 of 1: threonine ammonia-lyase (EC 4.3.1.19). Genes: ilvA (GL286_02200, A0A6L6J7C8)
  L-threonine = 2-oxobutanoate + NH4(+) [RHEA:22108]

Sub-pathway: 2-oxobutanoate from pyruvate
Step 1 of 3: (R)-citramalate synthase (EC 2.3.3.21). Genes: GL286_07220 (A0A6L6J5X9)
  pyruvate + acetyl-CoA + H2O = (3R)-citramalate + CoA + H(+) [RHEA:19045]

Sub-pathway: L-isoleucine from 2-oxobutanoate
Step 1 of 4: acetolactate synthase (EC 2.2.1.6). Genes: ilvN (GL286_00380, A0A6L6J2N3), GL286_00375 (A0A6L6J624)
  2 pyruvate + H(+) = (2S)-2-acetolactate + CO2 [RHEA:25249]
Step 2 of 4: ketol-acid reductoisomerase (NADP(+)) (EC 1.1.1.86); ketol-acid reductoisomerase [NAD(P)(+)] (EC 1.1.1.383). Genes: ilvC (GL286_16695, A0A6L6JDT5)
  (2R)-2,3-dihydroxy-3-methylbutanoate + NADP(+) = (2S)-2-acetolactate + NADPH + H(+) [RHEA:22068]
  (2R,3R)-2,3-dihydroxy-3-methylpentanoate + NADP(+) = (S)-2-ethyl-2-hydroxy-3-oxobutanoate + NADPH + H(+) [RHEA:13493]
Step 3 of 4: dihydroxy-acid dehydratase (EC 4.2.1.9). Genes: ilvD (GL286_03625, A0A6L6J9K4)
  (2R)-2,3-dihydroxy-3-methylbutanoate = 3-methyl-2-oxobutanoate + H2O [RHEA:24809]
  (2R,3R)-2,3-dihydroxy-3-methylpentanoate = (S)-3-methyl-2-oxopentanoate + H2O [RHEA:27694]
Step 4 of 4: branched-chain-amino-acid transaminase (EC 2.6.1.42). Genes: ilvE (GL286_03405, A0A6L6J4G7)
  L-valine + 2-oxoglutarate = 3-methyl-2-oxobutanoate + L-glutamate [RHEA:24813]
  L-isoleucine + 2-oxoglutarate = (S)-3-methyl-2-oxopentanoate + L-glutamate [RHEA:24801]
  L-leucine + 2-oxoglutarate = 4-methyl-2-oxopentanoate + L-glutamate [RHEA:18321]
